5-phospho-alpha-D-ribose 1-diphosphate biosynthesis in Paenalicyclobacillus macrosporangiidus

Class: Metabolic intermediate biosynthesis. Proteins placed by automatic annotation (unreviewed entries).

Sub-pathway: 5-phospho-alpha-D-ribose 1-diphosphate from D-ribose 5-phosphate (route I)
Step 1 of 1: ribose-phosphate diphosphokinase (EC 2.7.6.1). Genes: prs (SAMN05421543_11832, A0A1I7KQZ3)
  D-ribose 5-phosphate + ATP = 5-phospho-alpha-D-ribose 1-diphosphate + AMP + H(+) [RHEA:15609]

Not placed at a step:
Member: phosphopentomutase (EC 5.4.2.7). Genes: deoB (SAMN05421543_11743, A0A1I7KMK1)
  2-deoxy-alpha-D-ribose 1-phosphate = 2-deoxy-D-ribose 5-phosphate [RHEA:27658]
  alpha-D-ribose 1-phosphate = D-ribose 5-phosphate [RHEA:18793]
